EMBL GEMs Trabulsiella odontotermitis TbO2 3: Glycine, serine, alanine, and threonine metabolism
Organism: Trabulsiella odontotermitis TbO2 3
3 reactions and 3 genes.
The model file names no subsystems; reactions are grouped by the subsystem or pathway that their identifiers have in BiGG, VMH, KEGG or MetaCyc, so a group may be only a fragment of its pathway.

reaction | equation | compartment | EC | gene rule | PMID
GLYATi: Glycine C acetyltransferase  irreversible | L-2-Amino-3-oxobutanoate + CoA → Acetyl-CoA + Glycine | cytosol | 2.3.1.37 | WP_054178028.1 | -
THRA2i: L-allo-Threonine Aldolase | L-Allo-threonine → Acetaldehyde + Glycine | cytosol | 4.1.2.5 | WP_054179167.1 or WP_054179396.1 | -
THRAi: Threonine aldolase | L-Threonine → Acetaldehyde + Glycine | cytosol | 4.1.2.5 | WP_054179167.1 or WP_054179396.1 | -

Genes: WP_054178028.1, WP_054179167.1, WP_054179396.1